Pathway: Fatty acid biosynthesis - Bipolaris zeicola
KEGG pathway bze00061
Organism: Bipolaris zeicola (Eukaryotes > Fungi > Ascomycetes > Dothideomycetes)
Projected from a reference pathway through KEGG orthologs, so not all of it need apply to this organism.
Class: Metabolism > Lipid metabolism

[Fatty acid biosynthesis, elongation (module M00083, complete in this genome)]
(1) Acetyl-[acyl-carrier protein] + Malonyl-[acyl-carrier protein] => Acetoacetyl-[acp]. Acetyl-[acyl-carrier protein] + Malonyl-[acyl-carrier protein] <=> Acetoacetyl-[acp] + CO2 + Acyl-carrier protein (R04355, EC 2.3.1.179, 2.3.1.86). Catalysed by fatty acid synthase subunit alpha, fungi type: COCCADRAFT_102373, COCCADRAFT_31318; 3-oxoacyl-[acyl-carrier-protein] synthase II: COCCADRAFT_34758.
(2) Acetoacetyl-[acp] <=> (3R)-3-Hydroxybutanoyl-[acyl-carrier protein]. (3R)-3-Hydroxybutanoyl-[acyl-carrier protein] + NADP+ <=> Acetoacetyl-[acp] + NADPH + H+ (R04533, EC 1.1.1.100, 2.3.1.86). Catalysed by 3-oxoacyl-[acyl-carrier protein] reductase: COCCADRAFT_37913, COCCADRAFT_86473; fatty acid synthase subunit alpha, fungi type: COCCADRAFT_102373, COCCADRAFT_31318.
(3) (3R)-3-Hydroxybutanoyl-[acyl-carrier protein] <=> But-2-enoyl-[acyl-carrier protein]. (3R)-3-Hydroxybutanoyl-[acyl-carrier protein] <=> But-2-enoyl-[acyl-carrier protein] + H2O (R04428, EC 2.3.1.86). Catalysed by fatty acid synthase subunit beta, fungi type: COCCADRAFT_113337, COCCADRAFT_7010.
(4) But-2-enoyl-[acyl-carrier protein] <=> Butyryl-[acp]. Butyryl-[acp] + NADP+ <=> But-2-enoyl-[acyl-carrier protein] + NADPH + H+ (R04430, EC 2.3.1.86, 1.3.1.-). Catalysed by fatty acid synthase subunit beta, fungi type: COCCADRAFT_113337, COCCADRAFT_7010; mitochondrial enoyl-[acyl-carrier protein] reductase / trans-2-enoyl-CoA reductase: COCCADRAFT_2010.
(5) Butyryl-[acp] + Malonyl-[acyl-carrier protein] => 3-Oxohexanoyl-[acp]. Butyryl-[acp] + Malonyl-[acyl-carrier protein] <=> 3-Oxohexanoyl-[acp] + CO2 + Acyl-carrier protein (R04952, EC 2.3.1.179, 2.3.1.86). Catalysed by fatty acid synthase subunit alpha, fungi type: COCCADRAFT_102373, COCCADRAFT_31318; 3-oxoacyl-[acyl-carrier-protein] synthase II: COCCADRAFT_34758.
(6) 3-Oxohexanoyl-[acp] <=> (3R)-3-Hydroxyhexanoyl-[acyl-carrier protein]. (3R)-3-Hydroxyhexanoyl-[acyl-carrier protein] + NADP+ <=> 3-Oxohexanoyl-[acp] + NADPH + H+ (R04953, EC 1.1.1.100, 2.3.1.86). Catalysed by 3-oxoacyl-[acyl-carrier protein] reductase: COCCADRAFT_37913, COCCADRAFT_86473; fatty acid synthase subunit alpha, fungi type: COCCADRAFT_102373, COCCADRAFT_31318.
(7) (3R)-3-Hydroxyhexanoyl-[acyl-carrier protein] <=> trans-Hex-2-enoyl-[acp]. (3R)-3-Hydroxyhexanoyl-[acyl-carrier protein] <=> trans-Hex-2-enoyl-[acp] + H2O (R04954, EC 2.3.1.86). Catalysed by fatty acid synthase subunit beta, fungi type: COCCADRAFT_113337, COCCADRAFT_7010.
(8) trans-Hex-2-enoyl-[acp] <=> Hexanoyl-[acp]. Hexanoyl-[acp] + NADP+ <=> trans-Hex-2-enoyl-[acp] + NADPH + H+ (R04956, EC 2.3.1.86, 1.3.1.-). Catalysed by fatty acid synthase subunit beta, fungi type: COCCADRAFT_113337, COCCADRAFT_7010; mitochondrial enoyl-[acyl-carrier protein] reductase / trans-2-enoyl-CoA reductase: COCCADRAFT_2010.
(9) Hexanoyl-[acp] + Malonyl-[acyl-carrier protein] => 3-Oxooctanoyl-[acp]. Hexanoyl-[acp] + Malonyl-[acyl-carrier protein] <=> 3-Oxooctanoyl-[acp] + CO2 + Acyl-carrier protein (R04957, EC 2.3.1.179, 2.3.1.86). Catalysed by fatty acid synthase subunit alpha, fungi type: COCCADRAFT_102373, COCCADRAFT_31318; 3-oxoacyl-[acyl-carrier-protein] synthase II: COCCADRAFT_34758.
(10) 3-Oxooctanoyl-[acp] <=> (3R)-3-Hydroxyoctanoyl-[acyl-carrier protein]. (3R)-3-Hydroxyoctanoyl-[acyl-carrier protein] + NADP+ <=> 3-Oxooctanoyl-[acp] + NADPH + H+ (R04536, EC 1.1.1.100, 2.3.1.86). Catalysed by 3-oxoacyl-[acyl-carrier protein] reductase: COCCADRAFT_37913, COCCADRAFT_86473; fatty acid synthase subunit alpha, fungi type: COCCADRAFT_102373, COCCADRAFT_31318.
(11) (3R)-3-Hydroxyoctanoyl-[acyl-carrier protein] <=> trans-Oct-2-enoyl-[acp]. (3R)-3-Hydroxyoctanoyl-[acyl-carrier protein] <=> trans-Oct-2-enoyl-[acp] + H2O (R04537, EC 2.3.1.86). Catalysed by fatty acid synthase subunit beta, fungi type: COCCADRAFT_113337, COCCADRAFT_7010.
(12) trans-Oct-2-enoyl-[acp] <=> Octanoyl-[acp]. Octanoyl-[acp] + NADP+ <=> trans-Oct-2-enoyl-[acp] + NADPH + H+ (R04959, EC 2.3.1.86, 1.3.1.-). Catalysed by fatty acid synthase subunit beta, fungi type: COCCADRAFT_113337, COCCADRAFT_7010; mitochondrial enoyl-[acyl-carrier protein] reductase / trans-2-enoyl-CoA reductase: COCCADRAFT_2010.
(13) Octanoyl-[acp] + Malonyl-[acyl-carrier protein] => 3-Oxodecanoyl-[acp]. Octanoyl-[acp] + Malonyl-[acyl-carrier protein] <=> 3-Oxodecanoyl-[acp] + CO2 + Acyl-carrier protein (R04960, EC 2.3.1.179, 2.3.1.86). Catalysed by fatty acid synthase subunit alpha, fungi type: COCCADRAFT_102373, COCCADRAFT_31318; 3-oxoacyl-[acyl-carrier-protein] synthase II: COCCADRAFT_34758.
(14) 3-Oxodecanoyl-[acp] <=> (3R)-3-Hydroxydecanoyl-[acyl-carrier protein]. (3R)-3-Hydroxydecanoyl-[acyl-carrier protein] + NADP+ <=> 3-Oxodecanoyl-[acp] + NADPH (R04534, EC 1.1.1.100, 2.3.1.86). Catalysed by 3-oxoacyl-[acyl-carrier protein] reductase: COCCADRAFT_37913, COCCADRAFT_86473; fatty acid synthase subunit alpha, fungi type: COCCADRAFT_102373, COCCADRAFT_31318.
(15) (3R)-3-Hydroxydecanoyl-[acyl-carrier protein] <=> trans-Dec-2-enoyl-[acp]. (3R)-3-Hydroxydecanoyl-[acyl-carrier protein] <=> trans-Dec-2-enoyl-[acp] + H2O (R04535, EC 2.3.1.86). Catalysed by fatty acid synthase subunit beta, fungi type: COCCADRAFT_113337, COCCADRAFT_7010.
(16) trans-Dec-2-enoyl-[acp] <=> Decanoyl-[acp]. Decanoyl-[acp] + NADP+ <=> trans-Dec-2-enoyl-[acp] + NADPH + H+ (R04962, EC 2.3.1.86, 1.3.1.-). Catalysed by fatty acid synthase subunit beta, fungi type: COCCADRAFT_113337, COCCADRAFT_7010; mitochondrial enoyl-[acyl-carrier protein] reductase / trans-2-enoyl-CoA reductase: COCCADRAFT_2010.
(17) Decanoyl-[acp] + Malonyl-[acyl-carrier protein] => 3-Oxododecanoyl-[acp]. Decanoyl-[acp] + Malonyl-[acyl-carrier protein] <=> 3-Oxododecanoyl-[acp] + CO2 + Acyl-carrier protein (R04963, EC 2.3.1.179, 2.3.1.86). Catalysed by fatty acid synthase subunit alpha, fungi type: COCCADRAFT_102373, COCCADRAFT_31318; 3-oxoacyl-[acyl-carrier-protein] synthase II: COCCADRAFT_34758.
(18) 3-Oxododecanoyl-[acp] <=> (3R)-3-Hydroxydodecanoyl-[acyl-carrier protein]. (3R)-3-Hydroxydodecanoyl-[acyl-carrier protein] + NADP+ <=> 3-Oxododecanoyl-[acp] + NADPH + H+ (R04964, EC 1.1.1.100, 2.3.1.86). Catalysed by 3-oxoacyl-[acyl-carrier protein] reductase: COCCADRAFT_37913, COCCADRAFT_86473; fatty acid synthase subunit alpha, fungi type: COCCADRAFT_102373, COCCADRAFT_31318.
(19) (3R)-3-Hydroxydodecanoyl-[acyl-carrier protein] <=> trans-Dodec-2-enoyl-[acp]. (3R)-3-Hydroxydodecanoyl-[acyl-carrier protein] <=> trans-Dodec-2-enoyl-[acp] + H2O (R04965, EC 2.3.1.86). Catalysed by fatty acid synthase subunit beta, fungi type: COCCADRAFT_113337, COCCADRAFT_7010.
(20) trans-Dodec-2-enoyl-[acp] <=> Dodecanoyl-[acyl-carrier protein]. Dodecanoyl-[acyl-carrier protein] + NADP+ <=> trans-Dodec-2-enoyl-[acp] + NADPH + H+ (R04725, EC 2.3.1.86, 1.3.1.-). Catalysed by fatty acid synthase subunit beta, fungi type: COCCADRAFT_113337, COCCADRAFT_7010; mitochondrial enoyl-[acyl-carrier protein] reductase / trans-2-enoyl-CoA reductase: COCCADRAFT_2010.
(21) Dodecanoyl-[acyl-carrier protein] + Malonyl-[acyl-carrier protein] => 3-Oxotetradecanoyl-[acp]. Dodecanoyl-[acyl-carrier protein] + Malonyl-[acyl-carrier protein] <=> 3-Oxotetradecanoyl-[acp] + CO2 + Acyl-carrier protein (R04726, EC 2.3.1.179, 2.3.1.86). Catalysed by fatty acid synthase subunit alpha, fungi type: COCCADRAFT_102373, COCCADRAFT_31318; 3-oxoacyl-[acyl-carrier-protein] synthase II: COCCADRAFT_34758.
(22) 3-Oxotetradecanoyl-[acp] <=> (3R)-3-Hydroxytetradecanoyl-[acyl-carrier protein]. (3R)-3-Hydroxytetradecanoyl-[acyl-carrier protein] + NADP+ <=> 3-Oxotetradecanoyl-[acp] + NADPH + H+ (R04566, EC 1.1.1.100, 2.3.1.86). Catalysed by 3-oxoacyl-[acyl-carrier protein] reductase: COCCADRAFT_37913, COCCADRAFT_86473; fatty acid synthase subunit alpha, fungi type: COCCADRAFT_102373, COCCADRAFT_31318.
(23) (3R)-3-Hydroxytetradecanoyl-[acyl-carrier protein] <=> trans-Tetradec-2-enoyl-[acp]. (3R)-3-Hydroxytetradecanoyl-[acyl-carrier protein] <=> trans-Tetradec-2-enoyl-[acp] + H2O (R04568, EC 2.3.1.86). Catalysed by fatty acid synthase subunit beta, fungi type: COCCADRAFT_113337, COCCADRAFT_7010.
(24) trans-Tetradec-2-enoyl-[acp] <=> Tetradecanoyl-[acp]. Tetradecanoyl-[acp] + NADP+ <=> trans-Tetradec-2-enoyl-[acp] + NADPH + H+ (R04967, EC 2.3.1.86, 1.3.1.-). Catalysed by fatty acid synthase subunit beta, fungi type: COCCADRAFT_113337, COCCADRAFT_7010; mitochondrial enoyl-[acyl-carrier protein] reductase / trans-2-enoyl-CoA reductase: COCCADRAFT_2010.
(25) Tetradecanoyl-[acp] + Malonyl-[acyl-carrier protein] => 3-Oxohexadecanoyl-[acp]. Tetradecanoyl-[acp] + Malonyl-[acyl-carrier protein] <=> 3-Oxohexadecanoyl-[acp] + CO2 + Acyl-carrier protein (R04968, EC 2.3.1.179, 2.3.1.86). Catalysed by fatty acid synthase subunit alpha, fungi type: COCCADRAFT_102373, COCCADRAFT_31318; 3-oxoacyl-[acyl-carrier-protein] synthase II: COCCADRAFT_34758.
(26) 3-Oxohexadecanoyl-[acp] <=> (3R)-3-Hydroxypalmitoyl-[acyl-carrier protein]. (3R)-3-Hydroxypalmitoyl-[acyl-carrier protein] + NADP+ <=> 3-Oxohexadecanoyl-[acp] + NADPH + H+ (R04543, EC 1.1.1.100, 2.3.1.86). Catalysed by 3-oxoacyl-[acyl-carrier protein] reductase: COCCADRAFT_37913, COCCADRAFT_86473; fatty acid synthase subunit alpha, fungi type: COCCADRAFT_102373, COCCADRAFT_31318.
(27) (3R)-3-Hydroxypalmitoyl-[acyl-carrier protein] <=> trans-Hexadec-2-enoyl-[acp]. (3R)-3-Hydroxypalmitoyl-[acyl-carrier protein] <=> trans-Hexadec-2-enoyl-[acp] + H2O (R04544, EC 2.3.1.86). Catalysed by fatty acid synthase subunit beta, fungi type: COCCADRAFT_113337, COCCADRAFT_7010.
(28) trans-Hexadec-2-enoyl-[acp] <=> Hexadecanoyl-[acp]. Hexadecanoyl-[acp] + NADP+ <=> trans-Hexadec-2-enoyl-[acp] + NADPH + H+ (R04970, EC 2.3.1.86, 1.3.1.-). Catalysed by fatty acid synthase subunit beta, fungi type: COCCADRAFT_113337, COCCADRAFT_7010; mitochondrial enoyl-[acyl-carrier protein] reductase / trans-2-enoyl-CoA reductase: COCCADRAFT_2010.

[Fatty acid biosynthesis, initiation (module M00082, complete in this genome)]
(1) Acetyl-CoA <=> Malonyl-CoA. ATP + Acetyl-CoA + HCO3- <=> ADP + Orthophosphate + Malonyl-CoA (R00742, EC 6.4.1.2). Catalysed by acetyl-CoA carboxylase / biotin carboxylase 1: COCCADRAFT_98305.
(2) Malonyl-CoA => Malonyl-[acyl-carrier protein]. Malonyl-CoA + Acyl-carrier protein <=> CoA + Malonyl-[acyl-carrier protein] (R01626, EC 2.3.1.39, 2.3.1.86). Catalysed by [acyl-carrier-protein] S-malonyltransferase: COCCADRAFT_37372; fatty acid synthase subunit beta, fungi type: COCCADRAFT_113337, COCCADRAFT_7010.
(3) From the substrate of step 1: Acetyl-CoA => Acetyl-[acyl-carrier protein]. Acetyl-CoA + Acyl-carrier protein <=> CoA + Acetyl-[acyl-carrier protein] (R01624, EC 2.3.1.86). Catalysed by fatty acid synthase subunit beta, fungi type: COCCADRAFT_113337, COCCADRAFT_7010.
(4) Acetyl-[acyl-carrier protein] + Malonyl-[acyl-carrier protein] => Acetoacetyl-[acp]. Reaction R04355 (COCCADRAFT_102373, COCCADRAFT_31318, COCCADRAFT_34758), as in step 1 of module M00083.

[Further reactions]
- Hexadecanoic acid => Palmitoyl-CoA. ATP + Hexadecanoic acid + CoA <=> AMP + Palmitoyl-CoA + Diphosphate (R01280, EC 6.2.1.3). Catalysed by long-chain-fatty-acid---CoA ligase: COCCADRAFT_26231, COCCADRAFT_8512.
- Acyl-[acyl-carrier protein] + Malonyl-[acyl-carrier protein] => 3-Oxoacyl-[acyl-carrier protein]. Acyl-[acyl-carrier protein] + Malonyl-[acyl-carrier protein] <=> 3-Oxoacyl-[acyl-carrier protein] + CO2 + Acyl-carrier protein (R02768, EC 2.3.1.179). Catalysed by 3-oxoacyl-[acyl-carrier-protein] synthase II: COCCADRAFT_34758.
- 3-Oxoacyl-[acyl-carrier protein] <=> (3R)-3-Hydroxyacyl-[acyl-carrier protein]. (3R)-3-Hydroxyacyl-[acyl-carrier protein] + NADP+ <=> 3-Oxoacyl-[acyl-carrier protein] + NADPH + H+ (R02767, EC 1.1.1.100). Catalysed by 3-oxoacyl-[acyl-carrier protein] reductase: COCCADRAFT_37913, COCCADRAFT_86473.
- trans-2,3-Dehydroacyl-[acyl-carrier protein] <=> Acyl-[acyl-carrier protein]. Acyl-[acyl-carrier protein] + NADP+ <=> trans-2,3-Dehydroacyl-[acyl-carrier protein] + NADPH + H+ (R01404, EC 1.3.1.-). Catalysed by fatty acid synthase subunit beta, fungi type: COCCADRAFT_113337, COCCADRAFT_7010; mitochondrial enoyl-[acyl-carrier protein] reductase / trans-2-enoyl-CoA reductase: COCCADRAFT_2010.
- Hexadecanoyl-[acp] + Malonyl-[acyl-carrier protein] => 3-Oxostearoyl-[acp]. Hexadecanoyl-[acp] + Malonyl-[acyl-carrier protein] <=> 3-Oxostearoyl-[acp] + Acyl-carrier protein + CO2 (R07762, EC 2.3.1.179). Catalysed by 3-oxoacyl-[acyl-carrier-protein] synthase II: COCCADRAFT_34758.
- 3-Oxostearoyl-[acp] <=> (3R)-3-Hydroxyoctadecanoyl-[acyl-carrier protein]. 3-Oxostearoyl-[acp] + NADPH + H+ <=> (3R)-3-Hydroxyoctadecanoyl-[acyl-carrier protein] + NADP+ (R07763, EC 1.1.1.100). Catalysed by 3-oxoacyl-[acyl-carrier protein] reductase: COCCADRAFT_37913, COCCADRAFT_86473.
- Hexadecanoyl-[acp] => Palmitoyl-CoA. Hexadecanoyl-[acp] + CoA <=> Palmitoyl-CoA + Acyl-carrier protein (R10700, EC 2.3.1.86). Catalysed by fatty acid synthase subunit beta, fungi type: COCCADRAFT_113337, COCCADRAFT_7010.
- Long-chain fatty acid => Long-chain acyl-CoA. ATP + Long-chain fatty acid + CoA <=> AMP + Diphosphate + Long-chain acyl-CoA (R00390, EC 6.2.1.3). Catalysed by long-chain-fatty-acid---CoA ligase: COCCADRAFT_26231, COCCADRAFT_8512.
- Malonyl-CoA + Acetyl-CoA => Long-chain acyl-CoA. Acetyl-CoA + n Malonyl-CoA + 2n NADPH + 4n H+ <=> Long-chain acyl-CoA + n CoA + n CO2 + 2n NADP+ + n H2O (R05190, EC 2.3.1.86). Catalysed by fatty acid synthase subunit alpha, fungi type: COCCADRAFT_102373, COCCADRAFT_31318; fatty acid synthase subunit beta, fungi type: COCCADRAFT_113337, COCCADRAFT_7010.
- Malonate => Malonyl-CoA. ATP + Malonate + CoA <=> AMP + Diphosphate + Malonyl-CoA (R12300, EC 6.2.1.76, 6.2.1.-). Catalysed by malonyl-CoA/methylmalonyl-CoA synthetase: COCCADRAFT_10116, COCCADRAFT_107739, COCCADRAFT_34691.

[Other genes on the map]
- COCCADRAFT_104795: hypothetical protein [K03955]

[Modules complete in this genome]
- beta-Oxidation, acyl-CoA synthesis (M00086)
- Fatty acid biosynthesis, initiation (M00082)
- Fatty acid biosynthesis, elongation (M00083)
